# Protein homeostasis > ubiquitin-proteasome system > ubiquitin-fold protein conjugation > ubiquitin conjugation (ubiquitylation) > ubiquitin-ligase E3 activities > RING-domain E3 ligase activities > E3 ubiquitin ligase (SNIPER)

Organism: Amborella trichopoda
Source: MapMan bin assignment (PLAZA 5.0)

Genes assigned to this bin (1):
- ATR0564G158

Identifier: 19.2.2.1.4.3.9
Parent bin: Protein homeostasis > ubiquitin-proteasome system > ubiquitin-fold protein conjugation > ubiquitin conjugation (ubiquitylation) > ubiquitin-ligase E3 activities > RING-domain E3 ligase activities
